One subsystem of Solanum_lycopersicum_SEED_model (samseaver/Plant_Metabolomics_Chapter), a genome-scale metabolic model of Solanum lycopersicum: 3 reactions and 2 genes.
The model file names no subsystems; reactions are grouped by the subsystem or pathway that their identifiers have in BiGG, VMH, KEGG or MetaCyc, so a group may be only a fragment of its pathway.

1. RXN-9278, EC 1.14.13.-
   NADPH + O2 + H+ + Nonaprenyl-4-hydroxybenzoate => H2O + NADP + 3,4-dihydroxy-5-all-trans-nonaprenylbenzoate  (mitochondria_0)
   Genes: Solyc09g091570.2.1

2. 3-nonaprenyl-4,5-dihydroxybenzoate methyltransferase, EC 2.1.1.114
   S-Adenosyl-L-methionine + 3,4-dihydroxy-5-all-trans-nonaprenylbenzoate <=> S-Adenosyl-homocysteine + H+ + 3-(3,7,11,15,19,23-nonamethyltetracosa-2,6,10,14,18,22-hexaenyl) -4-hydroxy-5-methoxy-benzoic acid  (mitochondria_0)
   Genes: Solyc07g055850.2.1

3. RXN-9284, EC 4.1.1.-
   H+ + 3-(3,7,11,15,19,23-nonamethyltetracosa-2,6,10,14,18,22-hexaenyl) -4-hydroxy-5-methoxy-benzoic acid => CO2 + 2-methoxy-6-(all-trans-nonaprenyl)phenol  (mitochondria_0)
   Genes: unknown gene

Subsystem: ubiquinol-9 biosynthesis (eukaryotic)